# F511_01867 targets

Organism: Dorcoceras hygrometricum
Source: PlantRegMap
Method: promoter scan with the factor's binding motif, no further support

Genes with the motif in their promoter (312):
F511_00221, F511_00259, F511_00331, F511_00511, F511_00532, F511_00555, F511_00599, F511_00612, F511_00949, F511_01058, F511_01245, F511_01456, F511_01528, F511_01548, F511_01907, F511_02006, F511_02477, F511_02718, F511_02752, F511_03287, F511_03322, F511_03799, F511_03990, F511_04083, F511_04428,
F511_04431, F511_05138, F511_05203, F511_05216, F511_05227, F511_05629, F511_05863, F511_06120, F511_06148, F511_06298, F511_06310, F511_06407, F511_06518, F511_06525, F511_06804, F511_06852, F511_06922, F511_06977, F511_07023, F511_07273, F511_07313, F511_07386, F511_07498, F511_07576, F511_07608,
F511_07637, F511_07656, F511_07794, F511_07967, F511_08136, F511_08169, F511_08324, F511_08327, F511_08458, F511_08634, F511_08803, F511_09078, F511_09195, F511_09223, F511_09227, F511_09490, F511_09491, F511_09508, F511_09585, F511_09605, F511_09763, F511_09916, F511_10184, F511_10328, F511_10405,
F511_10479, F511_10499, F511_10647, F511_10648, F511_10681, F511_11039, F511_11129, F511_11147, F511_11288, F511_11561, F511_11653, F511_11716, F511_11733, F511_12061, F511_12066, F511_12345, F511_12408, F511_12416, F511_12458, F511_12528, F511_12621, F511_12625, F511_12643, F511_12687, F511_12815,
F511_12961, F511_13115, F511_13209, F511_13326, F511_13443, F511_13494, F511_13498, F511_13647, F511_13933, F511_14265, F511_14529, F511_14631, F511_14639, F511_14666, F511_14701, F511_14725, F511_14735, F511_14756, F511_14975, F511_14976, F511_15202, F511_15222, F511_15321, F511_15479, F511_15677,
F511_15949, F511_16489, F511_16539, F511_16612, F511_16642, F511_16698, F511_16712, F511_17181, F511_17288, F511_17878, F511_18430, F511_18496, F511_18531, F511_19198, F511_19430, F511_19487, F511_19498, F511_19779, F511_19785, F511_19852, F511_19911, F511_20271, F511_20390, F511_20456, F511_20480,
F511_20493, F511_20561, F511_21018, F511_21328, F511_21656, F511_21660, F511_21857, F511_22043, F511_22171, F511_22174, F511_22307, F511_22325, F511_22440, F511_22543, F511_22561, F511_22839, F511_23107, F511_23331, F511_23590, F511_23600, F511_23781, F511_23895, F511_23979, F511_24013, F511_24037,
F511_24163, F511_24603, F511_24701, F511_24826, F511_24865, F511_25468, F511_25778, F511_25924, F511_25951, F511_25954, F511_26026, F511_26064, F511_26137, F511_26181, F511_26646, F511_26680, F511_27130, F511_27168, F511_27658, F511_27713, F511_27838, F511_28246, F511_28268, F511_28402, F511_28515,
F511_28543, F511_28797, F511_28858, F511_28866, F511_28886, F511_29030, F511_29214, F511_29446, F511_29480, F511_29625, F511_29687, F511_29812, F511_29838, F511_30072, F511_30550, F511_30717, F511_30941, F511_31149, F511_31266, F511_31444, F511_31449, F511_31580, F511_31671, F511_32184, F511_32612,
F511_32689, F511_32830, F511_32846, F511_33130, F511_33146, F511_33295, F511_33300, F511_33819, F511_34067, F511_34214, F511_34554, F511_34626, F511_35141, F511_35245, F511_35287, F511_35322, F511_35600, F511_35643, F511_35690, F511_35743, F511_35761, F511_35898, F511_35899, F511_36038, F511_36109,
F511_36536, F511_37010, F511_37438, F511_37496, F511_37572, F511_37597, F511_37957, F511_38002, F511_38032, F511_38033, F511_38193, F511_38661, F511_38683, F511_38784, F511_39088, F511_39404, F511_39424, F511_39544, F511_39545, F511_39549, F511_39827, F511_40014, F511_40120, F511_40152, F511_40194,
F511_40496, F511_40563, F511_40665, F511_41162, F511_41163, F511_41208, F511_41269, F511_41322, F511_41458, F511_41848, F511_42141, F511_42519, F511_42676, F511_42863, F511_42925, F511_42947, F511_42962, F511_43116, F511_43202, F511_43292, F511_43373, F511_43399, F511_43710, F511_43750, F511_43824,
F511_43936, F511_44421, F511_44568, F511_44643, F511_44850, F511_44940, F511_44970, F511_45426, F511_45803, F511_45919, F511_46236, F511_46822
